MapMan bin: Protein biosynthesis > ribosome biogenesis > small ribosomal subunit (SSU) > SSU proteome > component RPSa
Species: Marchantia polymorpha
Database: MapMan bin assignment (PLAZA 5.0)
Identifier: 17.1.3.1.1
Parent bin: Protein biosynthesis > ribosome biogenesis > small ribosomal subunit (SSU) > SSU proteome

Genes assigned to this bin (1):
- Mapoly0025s0055
